Organism: Erysipelothrix rhusiopathiae Fujisawa, genome GCF_000270085.1 (Erysipelotrichia); 5 of 8 orthologous groups of one pathway present.

- CdsA, CDP-diglyceride synthetase (COG0575; EC 2.7.7.41): ERH_RS03300 (WP_013852823.1, 255 aa)
  a 1,2-diacyl-sn-glycero-3-phosphate + CTP + H(+) = a CDP-1,2-diacyl-sn-glycerol + diphosphate
- Cls, Phosphatidylserine/phosphatidylglycerophosphate/cardiolipin synthase (COG1502; EC 2.7.8.8): ERH_RS01700 (WP_013852623.1, 508 aa), ERH_RS02005 (WP_003775463.1, 248 aa)
  a CDP-1,2-diacyl-sn-glycerol + L-serine = a 1,2-diacyl-sn-glycero-3-phospho-L-serine + CMP + H(+)
- PgsA, Phosphatidylglycerophosphate synthase (COG0558; EC 2.7.8.5): ERH_RS03380 (WP_003773281.1, 197 aa)
  a CDP-1,2-diacyl-sn-glycerol + sn-glycerol 3-phosphate = a 1,2-diacyl-sn-glycero-3-phospho-(1'-sn-glycero-3'-phosphate) + CMP + H(+)
- PgpA, Phosphatidylglycerophosphatase A (COG1267; EC 3.1.3.27): ERH_RS05430 (WP_013853092.1, 162 aa)
  a 1,2-diacyl-sn-glycero-3-phospho-(1'-sn-glycero-3'-phosphate) + H2O = a 1,2-diacyl-sn-glycero-3-phospho-(1'-sn-glycerol) + phosphate
- PgpB, Membrane-associated phospholipid phosphatase (COG0671; EC 3.1.3.27): ERH_RS00240 (WP_013852408.1, 184 aa)
  a 1,2-diacyl-sn-glycero-3-phospho-(1'-sn-glycero-3'-phosphate) + H2O = a 1,2-diacyl-sn-glycero-3-phospho-(1'-sn-glycerol) + phosphate
Not found in this genome: PlsB (COG2937), PlsC (COG0204), Psd (COG0688)

Pathway or system: Phospholipid biosynthesis.
